L-serine biosynthesis in Cupriavidus cauae

Class: Amino-acid biosynthesis. Proteins placed by automatic annotation (unreviewed entries).

Sub-pathway: L-serine from 3-phospho-D-glycerate
Step 1 of 3: phosphoglycerate dehydrogenase (EC 1.1.1.95); 2-oxoglutarate reductase (EC 1.1.1.399). Genes: serA (F1599_04735, A0A5M8B4S1)
  (2R)-3-phosphoglycerate + NAD(+) = 3-phosphooxypyruvate + NADH + H(+) [RHEA:12641]
  (R)-2-hydroxyglutarate + NAD(+) = 2-oxoglutarate + NADH + H(+) [RHEA:49612]
Step 2 of 3: phosphoserine transaminase (EC 2.6.1.52). Genes: serC (F1599_19295, A0A5M8A940)
  O-phospho-L-serine + 2-oxoglutarate = 3-phosphooxypyruvate + L-glutamate [RHEA:14329]
  4-(phosphooxy)-L-threonine + 2-oxoglutarate = (R)-3-hydroxy-2-oxo-4-phosphooxybutanoate + L-glutamate [RHEA:16573]
Step 3 of 3: phosphoserine phosphatase (EC 3.1.3.3). Genes: serB (F1599_10740, A0A5M8AT23)
  O-phospho-L-serine + H2O = L-serine + phosphate [RHEA:21208]
  O-phospho-D-serine + H2O = D-serine + phosphate [RHEA:24873]
